Fc epsilon RI signaling pathway - Heterocephalus glaber (naked mole-rat)
KEGG pathway hgl04664
Organism: Heterocephalus glaber (naked mole-rat) (Eukaryotes > Animals > Mammals > Rodents)
Projected from a reference pathway through KEGG orthologs, so not all of it need apply to this organism.
Class: Organismal Systems > Immune system

## Interactions and regulation (reference wiring, genes placed by orthology)
Key: -> activation, -| inhibition, => induced expression, =| repressed expression, --- binding, -+- dissociation, ..> indirect effect, -/- lost interaction, ... state change.
101696611 [IGH]/101722770 [IGH] -> the complex of Ms4a2 + Fcer1a + Fcer1g
Inpp5d -| Phosphatidylinositol-3,4,5-trisphosphate
Phosphatidylinositol-3,4,5-trisphosphate --- Plcg1/Plcg2
Plcg1/Plcg2 -> D-myo-Inositol 1,4,5-trisphosphate
Lyn -> Ms4a2; Fcer1g; Btk; Syk (phosphorylation)
Lyn -| Fyn
Btk -> Plcg1/Plcg2 (phosphorylation)
Fyn -> Gab2 (phosphorylation)
Gab2 -> Pik3ca group (Pik3ca, Pik3cd, Pik3cb, Pik3r1, Pik3r3, Pik3r2)
Pik3ca group -> Pdpk1; Rac1/Rac2/Rac3
Pdpk1 -> Akt1/Akt3/Akt2
Rac1/Rac2/Rac3 -> Map2k4/Map2k7; Map2k3/Map2k6
Map2k3/Map2k6 -> Mapk11 group (Mapk11, Mapk12, Mapk13, Mapk14)
Map2k4/Map2k7 -> Mapk9/Mapk10/Mapk8
Syk -> Plcg1/Plcg2; Pik3ca group; Lcp2; Vav1/Vav3/Vav2; Lat (phosphorylation)
Syk -> Gab2
Syk --- Fcer1g
Lcp2 -> Plcg1/Plcg2; Vav1/Vav3/Vav2
Vav1/Vav3/Vav2 -> Rac1/Rac2/Rac3
Lat -> Grb2
Grb2 -> Sos2/Sos1
Sos2/Sos1 -> Hras/Kras/Nras
Hras/Kras/Nras -> Raf1
Raf1 -> Map2k1/Map2k2
Map2k1/Map2k2 -> Mapk3/Mapk1 (phosphorylation)
Mapk3/Mapk1 -> Jmjd7 group (Jmjd7, Pla2g4a, Pla2g4e, Pla2g4f, Pla2g4c, Pla2g4d)
Jmjd7 group -> Arachidonate
101696611 [IGH]/101722770 [IGH] -> the complex of Fcer1g + Ms4a2 + Fcer1a

## Genes
Alox5 (101700210): arachidonate 5-lipoxygenase [K00461; EC 1.13.11.34]
Pik3ca (101711934): phosphatidylinositol-4,5-bisphosphate 3-kinase catalytic subunit alpha [K00922; EC 2.7.1.153]
Pik3cd (101712941): phosphatidylinositol-4,5-bisphosphate 3-kinase catalytic subunit delta [K00922; EC 2.7.1.153]
Pik3cb (101715249): phosphatidylinositol-4,5-bisphosphate 3-kinase catalytic subunit beta [K00922; EC 2.7.1.153]
Plcg1 (101705192): phospholipase C gamma 1 [K01116; EC 3.1.4.11]
Pik3r1 (101703691): phosphoinositide-3-kinase regulatory subunit 1 [K02649]
Pik3r3 (101717096): phosphatidylinositol 3-kinase regulatory subunit gamma [K02649]
Pik3r2 (101718815): phosphoinositide-3-kinase regulatory subunit 2 [K02649]
Prkca (101716044): protein kinase C alpha [K02677; EC 2.7.11.13]
Hras (101716053): HRas proto-oncogene, GTPase [K02833]
Inpp5d (101711777): inositol polyphosphate-5-phosphatase D [K03084; EC 3.1.3.86]
Sos2 (101701753): SOS Ras/Rho guanine nucleotide exchange factor 2 [K03099]
Sos1 (101707893): SOS Ras/Rac guanine nucleotide exchange factor 1 [K03099]
Tnf (101718432): tumor necrosis factor [K03156]
Grb2 (101717035): growth factor receptor bound protein 2 [K04364]
Raf1 (101721841): Raf-1 proto-oncogene, serine/threonine kinase [K04366; EC 2.7.11.1]
Map2k1 (101715628): mitogen-activated protein kinase kinase 1 [K04368; EC 2.7.12.2]
Map2k2 (101707562): mitogen-activated protein kinase kinase 2 [K04369; EC 2.7.12.2]
Mapk3 (101702687): mitogen-activated protein kinase 3 [K04371; EC 2.7.11.24]
Mapk1 (101706099): mitogen-activated protein kinase 1 [K04371; EC 2.7.11.24]
Rac1 (101706434): ras-related C3 botulinum toxin substrate 1 (rho family, small GTP binding protein Rac1) [K04392]
Map2k4 (101705822): mitogen-activated protein kinase kinase 4 [K04430; EC 2.7.12.2]
Map2k7 (101710666): mitogen-activated protein kinase kinase 7 [K04431; EC 2.7.12.2]
Map2k3 (101718318): mitogen-activated protein kinase kinase 3 [K04432; EC 2.7.12.2]
Map2k6 (101703028): mitogen-activated protein kinase kinase 6 [K04433; EC 2.7.12.2]
Mapk9 (101698286): mitogen-activated protein kinase 9 [K04440; EC 2.7.11.24]
Mapk10 (101712980): mitogen-activated protein kinase 10 [K04440; EC 2.7.11.24]
Mapk8 (101715259): mitogen-activated protein kinase 8 [K04440; EC 2.7.11.24]
Mapk11 (101705370): mitogen-activated protein kinase 11 [K04441; EC 2.7.11.24]
Mapk12 (101706002): mitogen-activated protein kinase 12 [K04441; EC 2.7.11.24]
Mapk13 (101715692): mitogen-activated protein kinase 13 [K04441; EC 2.7.11.24]
Mapk14 (106007524): mitogen-activated protein kinase 14 [K04441; EC 2.7.11.24]
Akt1 (101700695): AKT serine/threonine kinase 1 [K04456; EC 2.7.11.1]
Akt3 (101701289): AKT serine/threonine kinase 3 [K04456; EC 2.7.11.1]
Akt2 (101719164): AKT serine/threonine kinase 2 [K04456; EC 2.7.11.1]
Csf2 (101724943): colony stimulating factor 2 [K05427]
Il5 (101719528): interleukin 5 [K05428]
Il4 (101706414): interleukin 4 [K05430]
Il13 (101718152): interleukin 13 [K05435]
Fyn (101721279): FYN proto-oncogene, Src family tyrosine kinase [K05703; EC 2.7.10.2]
Vav1 (101700388): vav guanine nucleotide exchange factor 1 [K05730]
Vav3 (101716743): vav guanine nucleotide exchange factor 3 [K05730]
Vav2 (101721831): vav guanine nucleotide exchange factor 2 [K05730]
Lyn (101696753): LYN proto-oncogene, Src family tyrosine kinase [K05854; EC 2.7.10.2]
Syk (101719494): spleen associated tyrosine kinase [K05855; EC 2.7.10.2]
Plcg2 (101715321): phospholipase C gamma 2 [K05859; EC 3.1.4.11]
Pdpk1 (101709940): 3-phosphoinositide dependent protein kinase 1 [K06276; EC 2.7.11.1]
101696611: putative V-set and immunoglobulin domain-containing-like protein IGHV4OR15-8 [K06856]
101722770: putative V-set and immunoglobulin domain-containing-like protein IGHV4OR15-8 [K06856]
Lcp2 (101705208): lymphocyte cytosolic protein 2 [K07361]
Lat (101711455): linker for activation of T-cells [K07362]
Btk (101715242): Bruton tyrosine kinase [K07370; EC 2.7.10.2]
Kras (101718997): KRAS proto-oncogene, GTPase [K07827]
Nras (101719269): neuroblastoma RAS viral oncogene homolog [K07828]
Rac2 (101725000): ras-related C3 botulinum toxin substrate 2 (rho family, small GTP binding protein Rac2) [K07860]
Rac3 (101723777): ras-related C3 botulinum toxin substrate 3 (rho family, small GTP binding protein Rac3) [K07861]
Fcer1g (101702022): Fc fragment of IgE receptor Ig [K07983]
Fcer1a (101701190): high affinity immunoglobulin epsilon receptor subunit alpha [K08089]
Ms4a2 (101703025): high affinity immunoglobulin epsilon receptor subunit beta [K08090]
Gab2 (101719954): GRB2 associated binding protein 2 [K08091]
Jmjd7 (101703792): phospholipase A2 group IVB [K16342; EC 3.1.1.4]
Pla2g4a (101704061): phospholipase A2 group IVA [K16342; EC 3.1.1.4]
Pla2g4e (101705849): phospholipase A2 group IVE [K16342; EC 3.1.1.4]
Pla2g4f (101706202): phospholipase A2 group IVF [K16342; EC 3.1.1.4]
Pla2g4c (101713091): phospholipase A2 group IVC [K16342; EC 3.1.1.4]
Pla2g4d (101717491): phospholipase A2 group IVD [K16342; EC 3.1.1.4]
Alox5ap (101704126): arachidonate 5-lipoxygenase-activating protein [K20735]
